A KEGG organism pathway
Organism: Streptomyces peucetius subsp. caesius (Prokaryotes > Bacteria > Actinomycetota > Streptomyces)
Genes are placed on KEGG's reference pathway by orthology. The organism may not use every step.

[Reaction sequence 1]
Step 1: Acetyl-CoA <=> Acetyl phosphate. Acetyl-CoA + Orthophosphate <=> CoA + Acetyl phosphate (R00230, EC 2.3.1.8). Catalysed by phosphate acetyltransferase: CGZ69_24940.
Step 2: Acetyl phosphate <=> Acetate. ATP + Acetate <=> ADP + Acetyl phosphate (R00315, EC 2.7.2.1). Catalysed by acetate kinase: CGZ69_24935.

[Reaction sequence 2 (genes listed for only part of it)]
Step 1: Acetyl-CoA => Pyruvate. 2 Reduced ferredoxin + Acetyl-CoA + CO2 + 2 H+ <=> 2 Oxidized ferredoxin + Pyruvate + CoA (R01196, EC 1.2.7.11). Catalysed by 2-oxoglutarate/2-oxoacid ferredoxin oxidoreductase subunit alpha: CGZ69_20755; 2-oxoglutarate/2-oxoacid ferredoxin oxidoreductase subunit beta: CGZ69_20750.
Step 2: Pyruvate => Phosphoenolpyruvate. ATP + Pyruvate + Orthophosphate <=> AMP + Phosphoenolpyruvate + Diphosphate (R00206, EC 2.7.9.1). Catalysed by pyruvate, orthophosphate dikinase: CGZ69_02640, CGZ69_11335.
Step 3: Phosphoenolpyruvate => Oxaloacetate. Orthophosphate + Oxaloacetate <=> H2O + Phosphoenolpyruvate + CO2 (R00345, EC 4.1.1.31). Catalysed by phosphoenolpyruvate carboxylase: CGZ69_14435.
- Alternative to steps 2-3: Pyruvate => Oxaloacetate. ATP + Pyruvate + HCO3- <=> ADP + Orthophosphate + Oxaloacetate (R00344, EC 6.4.1.1). Catalysed by pyruvate carboxylase: CGZ69_33685.
Step 4: Oxaloacetate => (S)-Malate. (S)-Malate + NAD+ <=> Oxaloacetate + NADH + H+ (R00342, EC 1.1.1.37). Catalysed by malate dehydrogenase: CGZ69_21645.
Step 5: (S)-Malate <=> Fumarate. (S)-Malate <=> Fumarate + H2O (R01082, EC 4.2.1.2). Catalysed by fumarate hydratase, class I: CGZ69_22775; fumarate hydratase, class II: aspA (CGZ69_22765).
Step 6: Fumarate <=> Succinate. Quinone + Succinate <=> Hydroquinone + Fumarate (R02164, EC 1.3.5.1). Catalysed by succinate dehydrogenase flavoprotein subunit: CGZ69_21815, CGZ69_23020, sdhA (CGZ69_32630); succinate dehydrogenase iron-sulfur subunit: CGZ69_21810, CGZ69_23015, CGZ69_32635; succinate dehydrogenase cytochrome b subunit: sdhC (CGZ69_21825), CGZ69_32625; succinate dehydrogenase membrane anchor subunit: CGZ69_21820.
Step 7: Succinate => Succinyl-CoA. ATP + Succinate + CoA <=> ADP + Orthophosphate + Succinyl-CoA (R00405, EC 6.2.1.5). Catalysed by succinyl-CoA synthetase alpha subunit: CGZ69_21590; succinyl-CoA synthetase beta subunit: CGZ69_21585.
Step 8: Succinyl-CoA => 2-Oxoglutarate. 2 Reduced ferredoxin + Succinyl-CoA + CO2 + 2 H+ <=> 2 Oxidized ferredoxin + 2-Oxoglutarate + CoA (R01197, EC 1.2.7.11, 1.2.7.3). Catalysed by 2-oxoglutarate/2-oxoacid ferredoxin oxidoreductase subunit alpha: CGZ69_20755; 2-oxoglutarate/2-oxoacid ferredoxin oxidoreductase subunit beta: CGZ69_20750.
Step 9: 2-Oxoglutarate => Isocitrate. Isocitrate + NADP+ <=> 2-Oxoglutarate + CO2 + NADPH + H+ (R00267, EC 1.1.1.42). Catalysed by isocitrate dehydrogenase: CGZ69_03565, CGZ69_21635.
Step 10: Isocitrate => cis-Aconitate. Isocitrate <=> cis-Aconitate + H2O (R01900, EC 4.2.1.3). Catalysed by aconitate hydratase A / 2-methylisocitrate dehydratase: acnA (CGZ69_01210), acnA (CGZ69_28665).
Step 11: cis-Aconitate => Citrate. Citrate <=> cis-Aconitate + H2O (R01325, EC 4.2.1.3). Catalysed by aconitate hydratase A / 2-methylisocitrate dehydratase: acnA.
Step 12: Citrate => (3S)-Citryl-CoA. Reaction R01322. No gene is listed for this step.
Step 13: (3S)-Citryl-CoA => Oxaloacetate + Acetyl-CoA. Reaction R00354. No gene is listed for this step.

[Further reactions]
- (S)-Methylmalonyl-CoA => (R)-Methylmalonyl-CoA. (R)-Methylmalonyl-CoA <=> (S)-Methylmalonyl-CoA (R02765, EC 5.1.99.1). Catalysed by methylmalonyl-CoA/ethylmalonyl-CoA epimerase: mce (CGZ69_24840).
- (R)-Methylmalonyl-CoA <=> Succinyl-CoA (R00833, EC 5.4.99.2). Catalysed by methylmalonyl-CoA mutase: CGZ69_02785, CGZ69_02790; methylmalonyl-CoA mutase, N-terminal domain: CGZ69_21990.
- Acetoacetyl-CoA => Acetyl-CoA. 2 Acetyl-CoA <=> CoA + Acetoacetyl-CoA (R00238, EC 2.3.1.9). Catalysed by acetyl-CoA C-acetyltransferase: CGZ69_02425, CGZ69_13965, CGZ69_24845, CGZ69_31290, CGZ69_31650.
- 10-Formyltetrahydrofolate => 5,10-Methenyltetrahydrofolate. 5,10-Methenyltetrahydrofolate + H2O <=> 10-Formyltetrahydrofolate + H+ (R01655, EC 3.5.4.9). Catalysed by methylenetetrahydrofolate dehydrogenase (NADP+) / methenyltetrahydrofolate cyclohydrolase: CGZ69_21625.
- 5,10-Methenyltetrahydrofolate => 5,10-Methylenetetrahydrofolate. 5,10-Methylenetetrahydrofolate + NADP+ <=> 5,10-Methenyltetrahydrofolate + NADPH (R01220, EC 1.5.1.5). Catalysed by methylenetetrahydrofolate dehydrogenase (NADP+) / methenyltetrahydrofolate cyclohydrolase: CGZ69_21625.
- 5,10-Methylenetetrahydrofolate => 5-Methyltetrahydrofolate. 5-Methyltetrahydrofolate + NAD+ <=> 5,10-Methylenetetrahydrofolate + NADH + H+ (R07168, EC 1.5.1.54). Catalysed by methylenetetrahydrofolate reductase (NADH): metF (CGZ69_09090).
- Acetate => Acetyl-CoA. ATP + Acetate + CoA <=> AMP + Diphosphate + Acetyl-CoA (R00235, EC 6.2.1.1). Catalysed by acetyl-CoA synthetase: acs (CGZ69_19505).

The pathway described above: Carbon fixation pathways in prokaryotes - Streptomyces peucetius subsp. caesius
KEGG pathway speu00720
Class: Metabolism > Energy metabolism

[Modules complete in this genome]
- Phosphate acetyltransferase-acetate kinase pathway, acetyl-CoA => acetate (M00579)
